Vradi08g08580 targets
Vigna radiata, PlantRegMap

Method: promoter scan with the factor's binding motif, no further support

Genes with the motif in their promoter (685):
Vradi04g05810, Vradi04g11160, Vradi07g18710, Vradi07g03210, Vradi02g03700, Vradi10g02920, Vradi0147s00070, Vradi07g24580, Vradi08g03290, Vradi04g02150, Vradi09g05660, Vradi02g02910, Vradi0180s00020, Vradi07g25630, Vradi07g14580, Vradi0308s00050, Vradi0134s00480, Vradi01g14000, Vradi05g14310, Vradi07g29450, Vradi05g19120, Vradi0147s00040, Vradi0083s00600, Vradi07g10950, Vradi08g14100,
Vradi0153s00120, Vradi07g24100, Vradi09g07570, Vradi09g05610, Vradi05g20140, Vradi08g06970, Vradi07g11010, Vradi04g05630, Vradi09g06680, Vradi09g00680, Vradi07g27740, Vradi0308s00020, Vradi06g14400, Vradi0343s00030, Vradi05g09240, Vradi07g10120, Vradi03g02990, Vradi01g08960, Vradi10g09490, Vradi05g18800, Vradi10g05090, Vradi01g01350, Vradi0353s00010, Vradi01g10540, Vradi08g20510,
Vradi06g03970, Vradi06g11650, Vradi04g10220, Vradi08g05960, Vradi01g05240, Vradi07g18180, Vradi02g04660, Vradi07g16010, Vradi07g02060, Vradi07g16070, Vradi06g07370, Vradi07g14900, Vradi08g14180, Vradi11g08710, Vradi05g09230, Vradi02g01860, Vradi11g05730, Vradi05g05910, Vradi0149s00080, Vradi0122s00090, Vradi05g05760, Vradi07g00740, Vradi10g12700, Vradi06g03700, Vradi07g16880,
Vradi02g02580, Vradi05g07450, Vradi05g06680, Vradi10g01050, Vradi0154s00190, Vradi01g12690, Vradi0239s00050, Vradi0284s00060, Vradi09g07340, Vradi04g01750, Vradi06g06460, Vradi10g10650, Vradi10g04940, Vradi11g06750, Vradi08g12680, Vradi0207s00070, Vradi09g02210, Vradi07g04230, Vradi04g10710, Vradi07g21040, Vradi02g05650, Vradi06g04780, Vradi07g03930, Vradi05g15180, Vradi10g09070,
Vradi0294s00150, Vradi11g07830, Vradi01g05120, Vradi11g10140, Vradi07g17410, Vradi06g02010, Vradi06g08380, Vradi01g13580, Vradi01g11390, Vradi08g06030, Vradi06g05670, Vradi05g00710, Vradi0194s00040, Vradi09g04270, Vradi04g08960, Vradi03g05960, Vradi02g08390, Vradi0134s00500, Vradi02g11220, Vradi0169s00080, Vradi06g04100, Vradi0288s00010, Vradi02g01590, Vradi07g03070, Vradi06g06710,
Vradi09g01150, Vradi08g13550, Vradi04g01930, Vradi0083s00270, Vradi06g12300, Vradi06g12960, Vradi07g06460, Vradi07g27790, Vradi07g24700, Vradi0198s00100, Vradi08g11050, Vradi08g05680, Vradi05g03700, Vradi08g13830, Vradi0235s00070, Vradi07g08960, Vradi07g14920, Vradi0195s00040, Vradi08g19530, Vradi02g09300, Vradi05g01870, Vradi08g21360, Vradi05g09770, Vradi0160s00140, Vradi07g23680,
Vradi07g21270, Vradi04g07180, Vradi0086s00020, Vradi0007s00020, Vradi07g07080, Vradi02g12420, Vradi08g15100, Vradi06g07160, Vradi09g07970, Vradi05g18270, Vradi03g04160, Vradi0073s00150, Vradi06g16900, Vradi08g11380, Vradi06g04960, Vradi0134s00210, Vradi07g26330, Vradi02g06400, Vradi08g20560, Vradi01g13710, Vradi0051s00130, Vradi08g01440, Vradi11g11830, Vradi02g00730, Vradi11g07440,
Vradi08g11100, Vradi0230s00040, Vradi07g26230, Vradi05g14350, Vradi09g08770, Vradi04g11510, Vradi07g07970, Vradi09g07470, Vradi08g08600, Vradi02g08560, Vradi11g09680, Vradi08g17550, Vradi0209s00080, Vradi07g03160, Vradi0276s00040, Vradi0179s00460, Vradi01g05130, Vradi02g00660, Vradi09g07460, Vradi01g14140, Vradi11g03930, Vradi0275s00080, Vradi0122s00320, Vradi07g30160, Vradi05g00620,
Vradi04g03650, Vradi09g07830, Vradi06g07770, Vradi0194s00310, Vradi11g12350, Vradi04g04500, Vradi03g09970, Vradi04g08470, Vradi07g01000, Vradi05g04590, Vradi07g24830, Vradi05g02140, Vradi09g02430, Vradi05g00510, Vradi04g03710, Vradi01g07320, Vradi08g09700, Vradi07g10680, Vradi08g00170, Vradi0309s00030, Vradi05g11750, Vradi0259s00160, Vradi02g11020, Vradi01g01400, Vradi11g13090,
Vradi0246s00320, Vradi05g04620, Vradi01g00880, Vradi07g01690, Vradi07g07680, Vradi08g18520, Vradi07g21240, Vradi07g26020, Vradi03g02960, Vradi11g13030, Vradi0007s02350, Vradi07g31420, Vradi01g03180, Vradi07g29900, Vradi04g07480, Vradi08g20050, Vradi09g00660, Vradi11g04570, Vradi04g09660, Vradi0158s00490, Vradi08g08480, Vradi05g20020, Vradi06g02610, Vradi04g04300, Vradi11g00080,
Vradi03g01940, Vradi08g10790, Vradi07g09430, Vradi11g00490, Vradi05g06670, Vradi01g12320, Vradi0273s00120, Vradi0377s00040, Vradi01g00050, Vradi05g00910, Vradi0149s00050, Vradi08g18890, Vradi0223s00140, Vradi10g01780, Vradi0238s00010, Vradi10g02840, Vradi08g23050, Vradi10g02180, Vradi03g02620, Vradi06g08780, Vradi07g00360, Vradi08g03710, Vradi11g09350, Vradi11g01680, Vradi05g10680,
Vradi07g03410, Vradi03g05700, Vradi07g05090, Vradi08g11920, Vradi07g28390, Vradi08g06690, Vradi07g09830, Vradi02g06710, Vradi07g23450, Vradi06g04540, Vradi08g00100, Vradi06g11490, Vradi07g24090, Vradi08g04380, Vradi02g00050, Vradi11g09910, Vradi08g12120, Vradi06g04240, Vradi08g15290, Vradi08g05320, Vradi0304s00070, Vradi05g07140, Vradi0303s00100, Vradi08g21580, Vradi07g12240,
Vradi10g04570, Vradi06g05010, Vradi02g12560, Vradi0023s00020, Vradi0307s00070, Vradi10g11320, Vradi07g09240, Vradi09g05070, Vradi03g09110, Vradi11g07840, Vradi04g05620, Vradi04g01260, Vradi08g09320, Vradi08g20480, Vradi08g20300, Vradi05g10990, Vradi11g00520, Vradi03g09710, Vradi0111s00030, Vradi05g06000, Vradi0238s00040, Vradi07g06360, Vradi0246s00330, Vradi01g13080, Vradi07g15100,
Vradi08g11910, Vradi07g24400, Vradi09g05180, Vradi07g16550, Vradi11g02150, Vradi01g04080, Vradi02g04270, Vradi02g12670, Vradi08g10340, Vradi11g03760, Vradi02g01950, Vradi11g01490, Vradi05g09880, Vradi02g06150, Vradi11g03770, Vradi11g12740, Vradi11g08140, Vradi06g11640, Vradi08g13030, Vradi09g04400, Vradi10g03260, Vradi10g06920, Vradi07g09840, Vradi04g02570, Vradi08g20810,
Vradi05g15100, Vradi0234s00030, Vradi02g01840, Vradi0213s00040, Vradi08g20760, Vradi08g03080, Vradi07g02360, Vradi0131s00100, Vradi08g01580, Vradi05g05790, Vradi07g26050, Vradi0073s00330, Vradi11g12980, Vradi11g08440, Vradi11g12130, Vradi03g01080, Vradi01g14750, Vradi01g02990, Vradi02g06600, Vradi03g04040, Vradi05g11010, Vradi07g21740, Vradi11g11270, Vradi06g11520, Vradi04g10150,
Vradi08g19260, Vradi07g13190, Vradi07g02630, Vradi06g08370, Vradi03g00240, Vradi06g08970, Vradi0133s00290, Vradi06g14790, Vradi01g09960, Vradi03g01600, Vradi10g04980, Vradi05g15320, Vradi0315s00080, Vradi06g12800, Vradi05g20760, Vradi05g09220, Vradi07g25160, Vradi08g03780, Vradi02g03680, Vradi0170s00170, Vradi02g09290, Vradi07g06950, Vradi04g04400, Vradi0169s00100, Vradi0023s00570,
Vradi0234s00180, Vradi01g06800, Vradi06g14030, Vradi06g10200, Vradi05g16100, Vradi0212s00040, Vradi10g12630, Vradi04g08940, Vradi10g04560, Vradi03g02250, Vradi02g13460, Vradi05g19960, Vradi0043s00510, Vradi02g05580, Vradi06g09470, Vradi0396s00040, Vradi08g14290, Vradi09g04690, Vradi08g07900, Vradi0100s00090, Vradi11g09980, Vradi01g12940, Vradi07g28030, Vradi07g14140, Vradi05g08650,
Vradi03g05860, Vradi11g07820, Vradi0194s00060, Vradi08g01380, Vradi0100s00540, Vradi0304s00050, Vradi07g24520, Vradi07g25040, Vradi08g19300, Vradi04g00410, Vradi07g14790, Vradi01g09670, Vradi02g10360, Vradi05g00560, Vradi01g02640, Vradi06g00130, Vradi06g16890, Vradi09g01480, Vradi04g10490, Vradi10g04710, Vradi10g10260, Vradi06g08490, Vradi04g01980, Vradi11g12600, Vradi01g11890,
Vradi05g12870, Vradi10g01480, Vradi01g03350, Vradi03g05640, Vradi07g23370, Vradi09g08930, Vradi06g13820, Vradi05g13880, Vradi09g09210, Vradi09g04110, Vradi06g00650, Vradi07g15790, Vradi0043s00610, Vradi08g07210, Vradi01g05890, Vradi07g15510, Vradi03g05380, Vradi09g01540, Vradi0207s00130, Vradi10g11390, Vradi03g09670, Vradi03g01470, Vradi08g03060, Vradi08g09980, Vradi0350s00030,
Vradi05g03960, Vradi05g15600, Vradi0023s00240, Vradi08g06040, Vradi09g05630, Vradi08g03340, Vradi02g02590, AUX22D, Vradi07g28300, Vradi05g04840, Vradi02g04740, Vradi09g00940, Vradi01g03540, Vradi0740s00010, Vradi0215s00310, Vradi05g11400, Vradi11g03400, Vradi05g08090, Vradi05g03050, Vradi0070s00430, Vradi01g08140, Vradi1137s00010, Vradi03g00950, Vradi08g14770, Vradi01g00850,
Vradi0281s00010, Vradi01g05690, Vradi01g08170, Vradi07g05630, Vradi0273s00010, Vradi11g12970, Vradi08g06770, Vradi07g14550, Vradi09g06400, Vradi10g05450, Vradi05g02240, Vradi09g07500, Vradi08g09680, Vradi0073s00220, Vradi0361s00030, Vradi0134s00170, Vradi07g21930, Vradi02g09990, Vradi05g23540, Vradi07g09860, Vradi0534s00020, Vradi04g09710, Vradi10g02000, Vradi0434s00020, Vradi04g01620,
Vradi0083s00720, Vradi07g08690, Vradi03g07280, Vradi02g03440, Vradi08g18220, Vradi04g08240, Vradi11g10490, Vradi01g04500, Vradi01g09110, Vradi05g17930, Vradi04g03480, Vradi08g06390, Vradi10g09710, Vradi0223s00130, Vradi0171s00210, Vradi07g08890, Vradi0436s00010, Vradi06g12920, Vradi02g13190, Vradi0183s00230, Vradi10g10660, Vradi11g11510, Vradi07g24020, Vradi09g01330, Vradi01g07800,
Vradi0165s00120, Vradi08g22020, Vradi0184s00180, Vradi02g02850, Vradi07g23460, Vradi03g00630, Vradi08g10440, Vradi11g05950, Vradi03g10270, Vradi07g08030, Vradi02g04340, Vradi03g02610, Vradi0315s00090, Vradi10g05230, Vradi0133s00380, Vradi0070s00450, Vradi07g29240, Vradi02g13980, Vradi10g06880, Vradi08g06320, Vradi10g07540, Vradi04g03950, Vradi0043s00230, Vradi0007s00840, Vradi03g09390,
Vradi11g11900, Vradi10g00850, Vradi01g02460, Vradi03g00460, Vradi08g01040, Vradi0095s00060, Vradi03g04430, Vradi11g12760, Vradi08g05780, Vradi10g11520, Vradi05g02900, Vradi0184s00150, Vradi05g20180, Vradi09g03430, Vradi0198s00110, Vradi08g04050, Vradi05g12270, Vradi0158s00470, Vradi04g01380, Vradi0380s00090, Vradi0464s00010, Vradi05g13490, Vradi04g08270, Vradi04g01250, Vradi07g23800,
Vradi02g08720, Vradi0160s00330, Vradi0222s00090, Vradi1934s00010, Vradi07g24320, Vradi02g03370, Vradi07g22730, Vradi11g07550, Vradi04g05900, Vradi06g10970, Vradi08g10870, Vradi11g11520, Vradi07g10780, Vradi0201s00030, Vradi10g01410, Vradi0443s00090, Vradi08g05440, Vradi08g18240, Vradi06g04070, Vradi09g05400, Vradi07g12870, Vradi05g00740, Vradi02g12150, Vradi02g06020, Vradi0187s00030,
Vradi07g30340, Vradi03g01190, Vradi06g02200, Vradi06g07560, Vradi07g22000, Vradi11g03980, Vradi03g02330, Vradi06g03400, Vradi06g06370, Vradi01g01030, Vradi0190s00040, Vradi08g02990, Vradi05g11740, Vradi03g02700, Vradi10g08330, Vradi08g09970, Vradi03g08400, Vradi0007s02320, Vradi08g16800, Vradi10g03320, Vradi07g08750, Vradi11g02520, Vradi0221s00090, Vradi08g21290, Vradi05g02720,
Vradi0134s00180, Vradi11g01910, Vradi01g08990, Vradi03g03000, Vradi11g07740, Vradi07g01400, Vradi0161s00440, Vradi10g02960, Vradi0303s00070, Vradi10g10980, Vradi02g10270, Vradi07g09910, Vradi07g17870, Vradi04g09880, Vradi03g03810, Vradi0285s00030, Vradi02g05630, Vradi0007s01100, Vradi04g03250, Vradi0251s00020, Vradi06g14920, Vradi09g00250, Vradi02g00640, Vradi0023s00820, Vradi07g14070,
Vradi05g17200, Vradi09g02610, Vradi11g09590, Vradi11g06570, Vradi10g11010, Vradi05g09280, Vradi10g09750, Vradi02g00040, Vradi11g12560, Vradi0253s00250
